Alanine and Aspartate Metabolism in Actinomyces urinae Marseille P2225
Subsystem of EMBL GEMs Actinomyces urinae Marseille P2225, a genome-scale metabolic model of Actinomyces urinae Marseille P2225. It holds 3 reactions and 4 genes.
The model file names no subsystems; reactions are grouped by the subsystem or pathway that their identifiers have in BiGG, VMH, KEGG or MetaCyc, so a group may be only a fragment of its pathway.

1. Alanine racemase, EC 5.1.1.1
   L-Alanine <=> D-Alanine  (cytosol)
   Genes: WP_083431832.1

2. L-aspartase, EC 4.3.1.1
   L-Aspartate => Fumarate + Ammonium  (cytosol)
   Genes: WP_072340415.1

3. Aspartate transaminase, EC 2.6.1.1
   2-Oxoglutarate + L-Aspartate <=> L-Glutamate + Oxaloacetate  (cytosol)
   Genes: WP_072340668.1 or WP_072342859.1

Genes: WP_083431832.1, WP_072340415.1, WP_072340668.1, WP_072342859.1